Organism: Homo sapiens

Components:
DHRS12 (Dehydrogenase/reductase SDR family member 12, UniProt A0PJE2)
S100A3 (Protein S100-A3, UniProt P33764)
PLCD1 (1-phosphatidylinositol 4,5-bisphosphate phosphodiesterase delta-1, UniProt P51178)
SELENBP1 (Methanethiol oxidase, UniProt Q13228)
CALHM4 (Calcium homeostasis modulator protein 4, UniProt Q5JW98)
PYHIN1 (Pyrin and HIN domain-containing protein 1, UniProt Q6K0P9)
HEPHL1 (Ferroxidase HEPHL1, UniProt Q6MZM0)
LYG2 (Lysozyme g-like protein 2, UniProt Q86SG7)
DSG4 (Desmoglein-4, UniProt Q86SJ6)
IL31RA (Interleukin-31 receptor subunit alpha, UniProt Q8NI17)
LRRC15 (Leucine-rich repeat-containing protein 15, UniProt Q8TF66)
OR51E2 (Olfactory receptor 51E2, UniProt Q9H255)
SPINK5 (Serine protease inhibitor Kazal-type 5, UniProt Q9NQ38)
PADI3 (Protein-arginine deiminase type-3, UniProt Q9ULW8)
CRYBG1 (Beta/gamma crystallin domain-containing protein 1, UniProt Q9Y4K1)

hu.MAP: huMAP3_08862.1
Evidence: machine learning method evidence used in automatic assertion (ECO:0008004)

Complex: Predicted complex CALHM4-CRYBG1-DHRS12-DSG4 and others
Complex Portal accession: CPX-13736